Organism: Mycobacterium avium subsp. hominissuis. Proteins placed by automatic annotation (unreviewed entries).

Sub-pathway: CDP-diacylglycerol from sn-glycerol 3-phosphate
Step 3 of 3: phosphatidate cytidylyltransferase (EC 2.7.7.41). Genes: DFS55_08020 (A0A2U2E329)
  a 1,2-diacyl-sn-glycero-3-phosphate + CTP + H(+) = a CDP-1,2-diacyl-sn-glycerol + diphosphate [RHEA:16229]

Pathway: CDP-diacylglycerol biosynthesis (phospholipid metabolism) in Mycobacterium avium subsp. hominissuis.
